One subsystem of EMBL GEMs Erythrobacter marinus KCTC 23554, a genome-scale metabolic model of Erythrobacter marinus KCTC 23554: 118 reactions and 89 genes.
The model file names no subsystems; reactions are grouped by the subsystem or pathway that their identifiers have in BiGG, VMH, KEGG or MetaCyc, so a group may be only a fragment of its pathway.

reaction | equation | compartment | EC | gene rule | PMID
4-amino-4-deoxychorismate synthase | Chorismate + L-Glutamine -> 4-amino-4-deoxychorismate + L-Glutamate | cytosol | 2.6.1.85 | WP_047092452.1 | -
4-aminobenzoate synthase | 4-amino-4-deoxychorismate -> 4-Aminobenzoate + H+ + Pyruvate | cytosol | 4.1.3.38 | WP_047092452.1 or WP_047093987.1 | -
Dihydropteroate synthase | 4-Aminobenzoate + 6-hydroxymethyl-dihydropterin pyrophosphate -> Dihydropteroate + Diphosphate | cytosol | 2.5.1.15 | WP_047094121.1 | -
Dihydrofolate synthase | ATP + Dihydropteroate + L-Glutamate -> ADP + 7,8-Dihydrofolate + H+ + Phosphate | cytosol | 6.3.2.17 | WP_047093447.1 | -
Dihydrofolate reductase | 7,8-Dihydrofolate + H+ + NADPH <-> NADP+ + 5,6,7,8-Tetrahydrofolate | cytosol | 1.5.1.3 | WP_047093404.1 or WP_082126308.1 | -
1-deoxy-D-xylulose 5-phosphate synthase | Glyceraldehyde 3-phosphate + H+ + Pyruvate -> CO2 + 1-deoxy-D-xylulose 5-phosphate | cytosol | 2.2.1.7 | WP_047092542.1 | -
1-deoxy-D-xylulose reductoisomerase | 1-deoxy-D-xylulose 5-phosphate + H+ + NADPH -> 2-C-methyl-D-erythritol 4-phosphate + NADP+ | cytosol | 1.1.1.267 | WP_047094018.1 | -
2-C-methyl-D-erythritol 4-phosphate cytidylyltransferase | 2-C-methyl-D-erythritol 4-phosphate + CTP + H+ -> 4-(cytidine 5'-diphospho)-2-C-methyl-D-erythritol + Diphosphate | cytosol | 2.7.7.60 | WP_047093661.1 | -
4-(cytidine 5'-diphospho)-2-C-methyl-D-erythritol kinase | 4-(cytidine 5'-diphospho)-2-C-methyl-D-erythritol + ATP -> 2-phospho-4-(cytidine 5'-diphospho)-2-C-methyl-D-erythritol + ADP + H+ | cytosol | 2.7.1.148 | WP_047093834.1 | -
2-C-methyl-D-erythritol 2,4-cyclodiphosphate synthase | 2-phospho-4-(cytidine 5'-diphospho)-2-C-methyl-D-erythritol -> 2-C-methyl-D-erythritol 2,4-cyclodiphosphate + CMP | cytosol | 4.6.1.12 | WP_047093661.1 | -
2C-methyl-D-erythritol 2,4 cyclodiphosphate dehydratase | 2-C-methyl-D-erythritol 2,4-cyclodiphosphate + NADH -> 1-hydroxy-2-methyl-2-(E)-butenyl 4-diphosphate + H2O + NAD+ | cytosol | - | WP_047093051.1 | -
1-hydroxy-2-methyl-2-(E)-butenyl 4-diphosphate reductase (dmpp) | H+ + 1-hydroxy-2-methyl-2-(E)-butenyl 4-diphosphate + NADH -> Dimethylallyl diphosphate + H2O + NAD+ | cytosol | 1.17.1.2 | WP_047092109.1 or WP_047093467.1 | -
Dimethylallyltranstransferase | Dimethylallyl diphosphate + Isopentenyl diphosphate -> Geranyl diphosphate + Diphosphate | cytosol | 2.5.1.1 | WP_047093613.1 or WP_047094039.1 | -
Geranyltranstransferase | Geranyl diphosphate + Isopentenyl diphosphate -> Farnesyl diphosphate + Diphosphate | cytosol | 2.5.1.10 | WP_047093613.1 or WP_047094039.1 or WP_047094505.1 | -
Heme O synthase | Farnesyl diphosphate + H2O + Protoheme -> Heme O + Diphosphate | cytosol | 2.5.1.- | WP_047093262.1 | -
Octaprenyl pyrophosphate synthase | Farnesyl diphosphate + 5 Isopentenyl diphosphate -> All-trans-Octaprenyl diphosphate + 5 Diphosphate | cytosol | 2.5.1.90 | WP_047094039.1 | -
1,4-dihydroxy-2-naphthoate octaprenyltransferase | 1,4-Dihydroxy-2-naphthoate + All-trans-Octaprenyl diphosphate -> 2-Demethylmenaquinone 8 + CO2 + H+ + Diphosphate | cytosol | - | - | -
S-adenosylmethione:2-demethylmenaquinone methyltransferase | 2-Demethylmenaquinone 8 + S-Adenosyl-L-methionine -> S-Adenosyl-L-homocysteine + H+ + Menaquinone 8 | cytosol | - | WP_047092318.1 | -
L-aspartate oxidase | L-Aspartate + Menaquinone 8 -> H+ + Iminoaspartate + Menaquinol 8 | cytosol | - | WP_047092418.1 | -
Quinolinate synthase | Dihydroxyacetone phosphate + Iminoaspartate -> 2 H2O + Phosphate + Quinolinate | cytosol | 2.5.1.72 | WP_047092191.1 | -
Nicotinate-nucleotide diphosphorylase (carboxylating) | 2 H+ + 5-Phospho-alpha-D-ribose 1-diphosphate + Quinolinate -> CO2 + Nicotinate D-ribonucleotide + Diphosphate | cytosol | 2.4.2.19 | WP_047092556.1 | -
Hydroxybenzoate octaprenyltransferase | 4-Hydroxybenzoate + All-trans-Octaprenyl diphosphate -> 3-Octaprenyl-4-hydroxybenzoate + Diphosphate | cytosol | 2.5.1.39 | WP_047093286.1 | -
Octaprenyl-hydroxybenzoate decarboxylase | 3-Octaprenyl-4-hydroxybenzoate + H+ -> 2-Octaprenylphenol + CO2 | cytosol | 4.1.1.98 | - | -
2-Octaprenylphenol hydroxylase | 2-Octaprenylphenol + 0.5 O2 -> 2-Octaprenyl-6-hydroxyphenol | cytosol | - | WP_047092317.1 | -
Undecaprenyl diphosphate synthase | Farnesyl diphosphate + 8 Isopentenyl diphosphate -> 8 Diphosphate + Undecaprenyl diphosphate | cytosol | 2.5.1, 2.5.1.31, 2.5.1. | WP_047094019.1 | -
1-hydroxy-2-methyl-2-(E)-butenyl 4-diphosphate reductase (ipdp) | H+ + 1-hydroxy-2-methyl-2-(E)-butenyl 4-diphosphate + NADH -> H2O + Isopentenyl diphosphate + NAD+ | cytosol | 1.17.1.2 | WP_047092109.1 or WP_047093467.1 | -
Pyridoxine 5'-phosphate synthase | 1-deoxy-D-xylulose 5-phosphate + NAD+ + O-Phospho-4-hydroxy-L-threonine -> CO2 + H+ + 2 H2O + NADH + Pyridoxine 5'-phosphate + Phosphate | cytosol | - | WP_047094203.1 or (WP_047093260.1 and WP_047094203.1) | -
Pyridoxine 5'-phosphate oxidase | O2 + Pyridoxine 5'-phosphate -> Hydrogen peroxide + Pyridoxal 5'-phosphate | cytosol | 1.4.3.5 | WP_047092646.1 | -
D-alanine transaminase | D-Alanine + Pyridoxal 5'-phosphate -> Pyridoxamine 5'-phosphate + Pyruvate | cytosol | - | WP_047093626.1 | -
Hypothetical enyme | H2O + Pyridoxamine 5'-phosphate -> Phosphate + Pyridoxamine | cytosol | 3.1.3.74 | - | -
Pyridoxamine 5'-phosphate oxidase | H2O + O2 + Pyridoxamine 5'-phosphate -> Hydrogen peroxide + Ammonium + Pyridoxal 5'-phosphate | cytosol | 1.4.3.5 | WP_047092646.1 | -
Alanine transaminase | L-Alanine + Pyridoxal 5'-phosphate -> Pyridoxamine 5'-phosphate + Pyruvate | cytosol | - | WP_047093626.1 | -
Thiazole phosphate synthesis | ATP + L-Cysteine + 1-deoxy-D-xylulose 5-phosphate + L-Tyrosine -> 4-Methyl-5-(2-phosphoethyl)-thiazole + L-Alanine + AMP + CO2 + H+ + H2O + Diphosphate + 4-Hydroxy-benzyl alcohol | cytosol | - | WP_047094170.1 | -
Thiamine-phosphate diphosphorylase | 2-Methyl-4-amino-5-hydroxymethylpyrimidine diphosphate + 4-Methyl-5-(2-phosphoethyl)-thiazole + H+ -> Diphosphate + Thiamin monophosphate | cytosol | 2.5.1.3 | WP_047092254.1 | -
Thiamine-phosphate kinase | ATP + Thiamin monophosphate -> ADP + Thiamine diphosphate | cytosol | 2.7.4.16 | WP_047094170.1 | -
Thiazole phosphate synthesis | ATP + Dehydroglycine + 1-deoxy-D-xylulose 5-phosphate + H+ + IscS with bound sulfur + NADPH -> 4-Methyl-5-(2-phosphoethyl)-thiazole + AMP + CO2 + 2 H2O + IscS sulfur acceptor protein + NADP+ + Diphosphate | cytosol | - | - | -
ISC Cysteine desulfuration | L-Cysteine + IscS sulfur acceptor protein -> L-Alanine + IscS with bound sulfur | cytosol | - | WP_047094135.1 or WP_082126463.1 | -
Gamma-glutamylcysteine synthetase | ATP + L-Cysteine + L-Glutamate -> ADP + Gamma-L-Glutamyl-L-cysteine + H+ + Phosphate | cytosol | 6.3.2.2 | - | -
Glutathione synthetase | ATP + Gamma-L-Glutamyl-L-cysteine + Glycine -> ADP + Reduced glutathione + H+ + Phosphate | cytosol | 6.3.2.3 | WP_047093702.1 | -
Formaldehyde glutathione ligase (spontaneous) | Formaldehyde + Reduced glutathione <-> Hydroxymethylglutathione | cytosol | 4.4.1.22 | none (spontaneous) | -
Formaldehyde dehydrogenase | Hydroxymethylglutathione + NAD+ <-> S-Formylglutathione + H+ + NADH | cytosol | 1.1.1, 1.1.1.284 | WP_047092824.1 | -
S-Formylglutathione hydralase | S-Formylglutathione + H2O -> Formate + Reduced glutathione + H+ | cytosol | 3.1.2.12 | WP_047092822.1 | -
Glutathione oxidoreductase | Oxidized glutathione + H+ + NADPH <-> 2 Reduced glutathione + NADP+ | cytosol | 1.8.1.7 | WP_047092273.1 or WP_047093961.1 | -
Glutamyl-tRNA synthetase | ATP + L-Glutamate + TRNA (Glu) -> AMP + L-Glutamyl-tRNA(Glu) + Diphosphate | cytosol | 6.1.1.24 | WP_047092751.1 or WP_047092807.1 or WP_047093772.1 | -
Glutamyl-tRNA reductase | L-Glutamyl-tRNA(Glu) + H+ + NADPH -> L-Glutamate 1-semialdehyde + NADP+ + TRNA (Glu) | cytosol | 1.2.1.70 | - | -
Glutamate-1-semialdehyde aminotransferase | L-Glutamate 1-semialdehyde <-> 5-Amino-4-oxopentanoate | cytosol | 5.4.3.8 | - | -
Porphobilinogen synthase | 2 5-Amino-4-oxopentanoate -> H+ + 2 H2O + Porphobilinogen | cytosol | 4.2.1.24 | WP_047092627.1 | -
Hydroxymethylbilane synthase | H2O + 4 Porphobilinogen -> Hydroxymethylbilane + 4 Ammonium | cytosol | 4.3.1.8 | WP_082126436.1 | -
Uroporphyrinogen-III synthase | Hydroxymethylbilane -> H2O + Uroporphyrinogen III | cytosol | 4.2.1.75 | - | -
Uroporphyrinogen methyltransferase | 2 S-Adenosyl-L-methionine + Uroporphyrinogen III -> 2 S-Adenosyl-L-homocysteine + Dihydrosirohydrochlorin + H+ | cytosol | 2.1.1.107 | WP_082126355.1 | -
Sirohydrochlorin dehydrogenase (NAD) | Dihydrosirohydrochlorin + NAD+ -> H+ + NADH + Sirohydrochlorin | cytosol | 1.3.1.76 | WP_082126355.1 | -
Sirohydrochlorin ferrochelatase | Fe2+ + Sirohydrochlorin -> 3 H+ + Siroheme | cytosol | 4.99.1.4 | WP_082126355.1 | -
Uroporphyrinogen decarboxylase (uroporphyrinogen III) | 4 H+ + Uroporphyrinogen III -> 4 CO2 + Coproporphyrinogen III | cytosol | 4.1.1.37 | WP_047092606.1 | -
Coproporphyrinogen oxidase (O2 required) | Coproporphyrinogen III + 2 H+ + O2 -> 2 CO2 + 2 H2O + Protoporphyrinogen IX | cytosol | 1.3.3.3 | WP_047093699.1 or WP_047094450.1 | -
Protoporphyrinogen oxidase (aerobic) | 1.5 O2 + Protoporphyrinogen IX -> 3 H2O + Protoporphyrin | cytosol | 1.3.3.4 | WP_047092607.1 or WP_047093180.1 | -
Ferrochelatase | Fe2+ + Protoporphyrin -> 2 H+ + Protoheme | cytosol | 4.99.1.1 | WP_047092834.1 | -
Oxygen Independent coproporphyrinogen-III oxidase | 2 S-Adenosyl-L-methionine + Coproporphyrinogen III -> 2 CO2 + 2 5'-Deoxyadenosine + 2 L-Methionine + Protoporphyrinogen IX | cytosol | 1.3.99.22 | WP_047093699.1 | -
5'-deoxyadenosine nuclosidase | 5'-Deoxyadenosine + H2O -> 5'-deoxyribose + Adenine | cytosol | - | - | -
O-Phospho-4-hydroxy-L-threonine:2-oxoglutarate aminotransferase | L-Glutamate + 2-Oxo-3-hydroxy-4-phosphobutanoate <-> 2-Oxoglutarate + O-Phospho-4-hydroxy-L-threonine | cytosol | 2.6.1.52 | - | -
4-Hydroxy-L-threonine synthase | H2O + O-Phospho-4-hydroxy-L-threonine -> 4-Hydroxy-L-threonine + Phosphate | cytosol | 4.2.3.1 | WP_047093267.1 | -
4-Hydroxy-L-threonine kinase | 4-Hydroxy-L-threonine + ATP -> ADP + H+ + O-Phospho-4-hydroxy-L-threonine | cytosol | 2.7.1 | - | -
4-amino-2-methyl-5-phosphomethylpyrimidine synthetase | 5-amino-1-(5-phospho-D-ribosyl)imidazole + H2O -> 4-Amino-2-methyl-5-phosphomethylpyrimidine + 2 Formate + 4 H+ | cytosol | - | WP_047094495.1 | -
Phosphomethylpyrimidine kinase | 4-Amino-2-methyl-5-phosphomethylpyrimidine + ATP -> 2-Methyl-4-amino-5-hydroxymethylpyrimidine diphosphate + ADP | cytosol | 2.7.4.7 | WP_047092254.1 | -
4-amino-2-methyl-5-phosphomethylpyrimidine synthetase | 5-amino-1-(5-phospho-D-ribosyl)imidazole + H2O + NAD+ -> 4-Amino-2-methyl-5-phosphomethylpyrimidine + 2 Formate + 3 H+ + NADH | cytosol | - | WP_047094495.1 | -
Aspartate 1-decarboxylase | L-Aspartate + H+ -> Beta-Alanine + CO2 | cytosol | 4.1.1.15 | - | -
Pantothenate synthase | Beta-Alanine + ATP + (R)-Pantoate -> AMP + H+ + (R)-Pantothenate + Diphosphate | cytosol | 6.3.2.1 | WP_047092683.1 | -
Pantothenate kinase | ATP + (R)-Pantothenate -> D-4'-Phosphopantothenate + ADP + H+ | cytosol | 2.7.1.33 | WP_047093780.1 | -
L-aspartate oxidase | L-Aspartate + Ubiquinone-8 -> H+ + Iminoaspartate + Ubiquinol-8 | cytosol | - | WP_047092418.1 | -
L-aspartate oxidase | L-Aspartate + Fumarate -> H+ + Iminoaspartate + Succinate | cytosol | 1.5.99 | WP_047092418.1 | -
L-aspartate oxidase | L-Aspartate + O2 -> H+ + Hydrogen peroxide + Iminoaspartate | cytosol | 1.4.3.16 | WP_047092418.1 | -
Biotin synthase (ala-L producing) | L-Cysteine + Dethiobiotin -> L-Alanine + Biotin + 2 H+ | cytosol | - | WP_047094529.1 | -
Biotin synthase | Dethiobiotin + 2 Sulfur <-> Biotin + Hydrogen sulfide | cytosol | 2.8.1.6 | - | -
Biotin synthase | S-Adenosyl-L-methionine + Dethiobiotin + Sulfur -> Biotin + 5'-Deoxyadenosine + H+ + L-Methionine | cytosol | 2.8.1.6 | WP_047094529.1 | -
3,4-Dihydroxy-2-butanone-4-phosphate synthase | D-Ribulose 5-phosphate -> 3,4-dihydroxy-2-butanone 4-phosphate + Formate + H+ | cytosol | 4.1.99.12 | WP_047093643.1 or WP_082126322.1 | -
Riboflavin synthase | 4-(1-D-Ribitylamino)-5-aminouracil + 3,4-dihydroxy-2-butanone 4-phosphate -> 6,7-Dimethyl-8-(1-D-ribityl)lumazine + 2 H2O + Phosphate | cytosol | 2.5.1.78 | WP_047093642.1 | -
Riboflavin synthase | 2 6,7-Dimethyl-8-(1-D-ribityl)lumazine -> 4-(1-D-Ribitylamino)-5-aminouracil + Riboflavin | cytosol | 2.5.1.9 | WP_047092899.1 or WP_047093642.1 | -
Riboflavin kinase | ATP + Riboflavin -> ADP + FMN + H+ | cytosol | 2.7.1.26 | WP_047092665.1 | -
FMN adenylyltransferase | ATP + FMN + H+ -> FAD + Diphosphate | cytosol | 2.7.7.2 | WP_047092665.1 | -
FMN reductase | FMN + H+ + NADH -> Reduced FMN + NAD+ | cytosol | 1.5.1.42 | WP_082126326.1 | -
1,4-dihydroxy-2-napthoyl-CoA synthase | H+ + O-Succinylbenzoyl-CoA -> 1,4-dihydroxy-2-napthoyl-CoA + H2O | cytosol | - | - | -
1,4-dihydroxy-2-napthoyl-CoA thioesterase | 1,4-dihydroxy-2-napthoyl-CoA + H2O -> CoA + 1,4-Dihydroxy-2-naphthoate + H+ | cytosol | - | WP_047094466.1 | -
Erythrose 4-phosphate dehydrogenase | D-Erythrose 4-phosphate + H2O + NAD+ <-> 4-Phospho-D-erythronate + 2 H+ + NADH | cytosol | 1.2.1.72 | WP_047093571.1 | -
Erythronate 4-phosphate (4per) dehydrogenase | 4-Phospho-D-erythronate + NAD+ <-> H+ + NADH + 2-Oxo-3-hydroxy-4-phosphobutanoate | cytosol | 1.1.1.290 | - | -
FAD reductase | FAD + H+ + NADH -> FADH2 + NAD+ | cytosol | 1.5.1.45 | WP_047093644.1 | -
GDP diphosphokinase | ATP + GDP -> AMP + H+ + Guanosine 3',5'-bis(diphosphate) | cytosol | 2.7.6.5 | WP_047094446.1 | -
Guanosine-3',5'-bis(diphosphate) 3'-diphosphatase | H2O + Guanosine 3',5'-bis(diphosphate) -> GDP + Diphosphate | cytosol | 3.1.7.2 | WP_047094446.1 | -
GTP cyclohydrolase I | GTP + H2O -> 2-Amino-4-hydroxy-6-(erythro-1,2,3-trihydroxypropyl)dihydropteridine triphosphate + Formate + H+ | cytosol | 3.5.4.16 | WP_047092054.1 or WP_047094614.1 | -
Dihydroneopterin triphosphate pyrophosphatase | 2-Amino-4-hydroxy-6-(erythro-1,2,3-trihydroxypropyl)dihydropteridine triphosphate + H2O -> Dihydroneopterin monophosphate + H+ + Diphosphate | cytosol | 3.6.1.67 | WP_047092464.1 or WP_047092941.1 or WP_047093544.1 | -
Dihydroneopterin monophosphate dephosphorylase | Dihydroneopterin monophosphate + H2O -> Dihydroneopterin + Phosphate | cytosol | 3.6.1.- | WP_047092464.1 or WP_047092941.1 or WP_047093544.1 | -
Dihydroneopterin aldolase reversible | Dihydroneopterin <-> 6-hydroxymethyl dihydropterin + Glycolaldehyde | cytosol | 4.1.2.25 | WP_047092386.1 | -
6-hydroxymethyl-dihydropterin pyrophosphokinase | 6-hydroxymethyl dihydropterin + ATP -> 6-hydroxymethyl-dihydropterin pyrophosphate + AMP + H+ | cytosol | 2.7.6.3 | WP_047092842.1 | -
GTP cyclohydrolase II (25drapp) | GTP + 3 H2O -> 2,5-Diamino-6-(ribosylamino)-4-(3H)-pyrimidinone 5'-phosphate + Formate + 2 H+ + Diphosphate | cytosol | 3.5.4.25 | WP_047093643.1 | -
Diaminohydroxyphosphoribosylaminopryrimidine deaminase (25drapp) | 2,5-Diamino-6-(ribosylamino)-4-(3H)-pyrimidinone 5'-phosphate + H+ + H2O -> 5-Amino-6-(5'-phosphoribosylamino)uracil + Ammonium | cytosol | 3.5.4.26 | WP_082126370.1 | -
5-amino-6-(5-phosphoribosylamino)uracil reductase | 5-Amino-6-(5'-phosphoribosylamino)uracil + H+ + NADPH -> 5-Amino-6-(5'-phosphoribitylamino)uracil + NADP+ | cytosol | 1.1.1.193 | WP_082126370.1 | -
Pyrimidine phosphatase | 5-Amino-6-(5'-phosphoribitylamino)uracil + H2O -> 4-(1-D-Ribitylamino)-5-aminouracil + Phosphate | cytosol | 3.1.3.- | - | -
GTP diphosphokinase | ATP + GTP -> AMP + Guanosine 3'-diphosphate 5'-triphosphate + H+ | cytosol | 2.7.6.5 | WP_047094446.1 | -
Guanosine 3'-diphosphate 5'-triphosphate 3'-diphosphatase | Guanosine 3'-diphosphate 5'-triphosphate + H2O -> GTP + Diphosphate | cytosol | 3.1.7.2 | WP_047094446.1 | -
Hydroxymethylpyrimidine kinase (ATP) | 4-Amino-5-hydroxymethyl-2-methylpyrimidine + ATP -> 4-Amino-2-methyl-5-phosphomethylpyrimidine + ADP + H+ | cytosol | 2.7.1.49 | WP_047092254.1 | -
Lipoyl(octanoyl) transferase | H+ + Octanoyl-ACP (n-C8:0ACP) -> Acyl carrier protein + Octanoate (protein bound) | cytosol | - | WP_047093017.1 | -
Lipoate synthase | [4Fe-4S] iron-sulfur cluster + 2 S-Adenosyl-L-methionine + H+ + NAD+ + Octanoate (protein bound) -> [2Fe-2S] iron-sulfur cluster + 2 5'-Deoxyadenosine + 2 Fe2+ + Lipoate (protein bound) + 2 L-Methionine + NADH | cytosol | - | WP_047093658.1 | -
Biotin synthase | [2Fe-2S] iron-sulfur cluster + S-Adenosyl-L-methionine + Dethiobiotin -> [2Fe-1S] desulfurated iron-sulfur cluster + Biotin + 5'-Deoxyadenosine + H+ + L-Methionine | cytosol | - | WP_047094529.1 | -
SUF [2Fe-2S] regeneration | [2Fe-1S] desulfurated iron-sulfur cluster + ATP + H2O + SufBCD scaffold complex + SufSE with bound sulfur -> ADP + 5 H+ + Phosphate + SufBCD with bound [2Fe-2S] cluster + SufSE sulfur acceptor complex | cytosol | - | WP_047092023.1 and WP_047092570.1 and WP_047092572.1 and WP_047092573.1 and WP_047092576.1 | -
SUF [2Fe-2S] Synthesis II | ATP + FADH2 + 2 Fe2+ + H2O + SufBCD with bound [2Fe-2S] cluster + 2 SufSE with bound sulfur -> ADP + FAD + 7 H+ + Phosphate + SufBCD with two bound [2Fe-2S] clusters + 2 SufSE sulfur acceptor complex | cytosol | - | - | -
SUF [4Fe-4S] Reduction | FADH2 + 2 H+ + SufBCD with two bound [2Fe-2S] clusters -> FAD + SufBCD with bound [4Fe-4S] cluster | cytosol | - | WP_047092572.1 and WP_047092573.1 and WP_047092576.1 | -
SUF [4Fe-4S] Transfer | 4 H+ + SufBCD with bound [4Fe-4S] cluster -> [4Fe-4S] iron-sulfur cluster + SufBCD scaffold complex | cytosol | - | WP_047092568.1 and WP_047092572.1 and WP_047092573.1 and WP_047092576.1 | -
SUF Cysteine desulfuration | L-Cysteine + SufSE sulfur acceptor complex -> L-Alanine + SufSE with bound sulfur | cytosol | - | WP_047092023.1 and WP_047092570.1 | -
SUF [2Fe-2S] Transfer | 4 H+ + SufBCD with bound [2Fe-2S] cluster -> [2Fe-2S] iron-sulfur cluster + SufBCD scaffold complex | cytosol | - | WP_047092568.1 and WP_047092572.1 and WP_047092573.1 and WP_047092576.1 | -
3-methyl-2-oxobutanoate hydroxymethyltransferase | 3-Methyl-2-oxobutanoate + H2O + 5,10-Methylenetetrahydrofolate -> 2-Dehydropantoate + 5,6,7,8-Tetrahydrofolate | cytosol | 2.1.2.11 | WP_047093585.1 | -
2-dehydropantoate 2-reductase | 2-Dehydropantoate + H+ + NADPH -> NADP+ + (R)-Pantoate | cytosol | 1.1.1.169 | - | -
NAD diphosphatase | H2O + NAD+ -> AMP + 2 H+ + NMN | cytosol | 3.6.1.9 | WP_047093297.1 or WP_047093905.1 | -
Nicotinamide-nucleotide adenylyltransferase | ATP + H+ + NMN -> NAD+ + Diphosphate | cytosol | 2.7.7.18 | WP_047092637.1 | -
NAD kinase | ATP + NAD+ -> ADP + H+ + NADP+ | cytosol | 2.7.1.23 | WP_047094601.1 | -
Phosphopantothenoylcysteine decarboxylase | N-((R)-4-Phosphopantothenoyl)-L-cysteine + H+ -> CO2 + Pantetheine 4'-phosphate | cytosol | 4.1.1.36 | WP_047093058.1 | -
Pantetheine-phosphate adenylyltransferase | ATP + H+ + Pantetheine 4'-phosphate -> Dephospho-CoA + Diphosphate | cytosol | 2.7.7.3 | WP_047093615.1 | -
Dephospho-CoA kinase | ATP + Dephospho-CoA -> ADP + CoA + H+ | cytosol | 2.7.1.24 | WP_047092602.1 | -
Pyridoxal kinase | ATP + Pyridoxal -> ADP + H+ + Pyridoxal 5'-phosphate | cytosol | 2.7.1.35 | - | -
Ribosylnicotinamide kinase | ATP + N Ribosylnicotinamide C11H15N2O5 -> ADP + H+ + NMN | cytosol | 2.7.1.22 | - | -
Tyrosine lyase | S-Adenosyl-L-methionine + NADPH + L-Tyrosine -> P-Cresol + 5'-Deoxyadenosine + Dehydroglycine + H+ + L-Methionine + NADP+ | cytosol | 4.1.99.19 | WP_047092583.1 | -

Subsystem: Cofactor and Prosthetic Group Biosynthesis